Phytohormone action > auxin > conjugation and degradation > indole-3-acetic acid carboxyl methyltransferase (MES17)
Digitaria exilis, MapMan bin assignment (PLAZA 5.0)

Identifier: 11.2.3.2
Parent bin: Phytohormone action > auxin > conjugation and degradation

Genes assigned to this bin (4):
- Dexi3A01G0000970
- Dexi3B01G0001110
- Dexi8A01G0001010
- Dexi8B01G0000950
